# Selenocompound metabolism - Aspergillus chevalieri
KEGG pathway ache00450
Organism: Aspergillus chevalieri (Eukaryotes > Fungi > Ascomycetes > Eurotiomycetes)
The steps and any description are KEGG's general ones. This genome's genes are matched to them by orthology.
Only part of this genome's gene assignments is listed here.
Class: Metabolism > Metabolism of other amino acids

## Reactions
Selenate => Adenylyl selenate. ATP + Selenate <=> Diphosphate + Adenylyl selenate (R04929, EC 2.7.7.4). Catalysed by sulfate adenylyltransferase: MET3 (ACHE_70423A).
Se-Methyl-L-selenocysteine => Methaneselenol. Se-Methyl-L-selenocysteine + H2O <=> Pyruvate + Ammonia + Methaneselenol (R09366, EC 4.4.1.1). Catalysed by cystathionine gamma-lyase: CYS3 (ACHE_60684S).
L-Selenocysteine => L-Selenocystathionine. O-Phosphorylhomoserine + L-Selenocysteine <=> L-Selenocystathionine + Orthophosphate (R04944, EC 2.5.1.48). Catalysed by cystathionine gamma-synthase: ACHE_50114A, ACHE_50504A, ACHE_70546S.
L-Selenocystathionine => Selenohomocysteine. L-Selenocystathionine + H2O <=> Selenohomocysteine + Ammonia + Pyruvate (R04941, EC 4.4.1.13). Catalysed by cysteine-S-conjugate beta-lyase: STR3 (ACHE_31122S).
Selenohomocysteine => L-Selenomethionine. Selenohomocysteine + 5-Methyltetrahydropteroyltri-L-glutamate <=> L-Selenomethionine + Tetrahydropteroyltri-L-glutamate (R09365, EC 2.1.1.14). Catalysed by 5-methyltetrahydropteroyltriglutamate--homocysteine methyltransferase: MET6 (ACHE_20638A).
L-Selenomethionine => Methaneselenol. L-Selenomethionine + H2O <=> Methaneselenol + Ammonia + 2-Oxobutanoate (R04770, EC 4.4.1.1). Catalysed by cystathionine gamma-lyase: CYS3.
L-Selenomethionine => Selenomethionyl-tRNA(Met). ATP + L-Selenomethionine + tRNA(Met) <=> AMP + Diphosphate + Selenomethionyl-tRNA(Met) (R04773, EC 6.1.1.10). Catalysed by methionyl-tRNA synthetase: RAR1 (ACHE_30981A), MSM1 (ACHE_70799S).
L-Selenocysteine => L-Selenocystathionine. O-Succinyl-L-homoserine + L-Selenocysteine <=> L-Selenocystathionine + Succinate (R04946, EC 2.5.1.48). Catalysed by cystathionine gamma-synthase: ACHE_50114A, ACHE_50504A, ACHE_70546S.
Selenite => Hydrogen selenide. Hydrogen selenide + 3 NADP+ + 3 H2O <=> Selenite + 3 NADPH + 5 H+ (R03596, EC 1.8.1.9). Catalysed by thioredoxin reductase (NADPH): TRR1 (ACHE_10343S).
Methylselenic acid => Methaneselenol. 2 NADPH + 2 H+ + Methylselenic acid <=> 2 NADP+ + 2 H2O + Methaneselenol (R09372, EC 1.8.1.9). Catalysed by thioredoxin reductase (NADPH): TRR1.
